Pathway: Integrin signaling - Populus trichocarpa (black cottonwood)
KEGG pathway pop04518
Organism: Populus trichocarpa (black cottonwood) (Eukaryotes > Plants > Eudicots > Willow family)
Projected from a reference pathway through KEGG orthologs, so not all of it need apply to this organism.

Interactions and regulation (reference wiring, genes placed by orthology)
  Key: -> activation, -| inhibition, => induced expression, =| repressed expression, --- binding, -+- dissociation, ..> indirect effect, -/- lost interaction, ... state change.
  18099408 [ILK] -| 18098332 [GSK3B]/18111150 [GSK3B] (phosphorylation)

Genes
  18098332: shaggy-related protein kinase kappa [K03083; EC 2.7.11.26]
  18111150: shaggy-related protein kinase kappa [K03083; EC 2.7.11.26]
  18099162: rac-like GTP-binding protein RHO1 [K04392]
  18101047: rac-like GTP-binding protein RHO1 isoform X2 [K04392]
  18103099: rac-like GTP-binding protein RAC13 [K04392]
  18103773: rac-like GTP-binding protein ARAC8 [K04392]
  18104560: rac-like GTP-binding protein RAC2 isoform X1 [K04392]
  18105098: rac-like GTP-binding protein RAC2 [K04392]
  7453646: rac-like GTP-binding protein 5 [K04392]
  7458775: rac-like GTP-binding protein ARAC7 [K04392]
  7467468: rac-like GTP-binding protein RAC2 [K04392]
  7472117: rac-like GTP-binding protein 5 [K04392]
  7475516: rac-like GTP-binding protein ARAC8 isoform X2 [K04392]
  7485604: rac-like GTP-binding protein ARAC1 [K04392]
  7490633: rac-like GTP-binding protein ARAC5 [K04392]
  18099408: integrin-linked protein kinase 1 [K06272; EC 2.7.11.1]
  7470764: serine/threonine-protein kinase TOR isoform X1 [K07203; EC 2.7.11.1]
  7478757: serine/threonine-protein kinase TOR isoform X1 [K07203; EC 2.7.11.1]
